CDP-diacylglycerol biosynthesis in Pseudonaja textilis

Class: Phospholipid metabolism. Proteins placed by automatic annotation (unreviewed entries).

Sub-pathway: CDP-diacylglycerol from sn-glycerol 3-phosphate
Step 1 of 3: glycerol-3-phosphate 1-O-acyltransferase (EC 2.3.1.15). Genes: GPAM (A0A670XX02)
  sn-glycerol 3-phosphate + an acyl-CoA = a 1-acyl-sn-glycero-3-phosphate + CoA [RHEA:15325]
  sn-glycerol 3-phosphate + hexadecanoyl-CoA = 1-hexadecanoyl-sn-glycero-3-phosphate + CoA [RHEA:35723]
  sn-glycerol 3-phosphate + (9Z)-octadecenoyl-CoA = 1-(9Z-octadecenoyl)-sn-glycero-3-phosphate + CoA [RHEA:37199]
  dodecanoyl-CoA + sn-glycerol 3-phosphate = 1-dodecanoyl-sn-glycerol 3-phosphate + CoA [RHEA:35727]
  (9Z,12Z)-octadecadienoyl-CoA + sn-glycerol 3-phosphate = 1-(9Z,12Z)-octadecadienoyl-sn-glycero-3-phosphate + CoA [RHEA:37203]
  sn-glycerol 3-phosphate + octadecanoyl-CoA = 1-octadecanoyl-sn-glycero-3-phosphate + CoA [RHEA:37195]
  1-acyl-sn-glycero-3-phospho-(1'-sn-glycerol) + an acyl-CoA = a 1,2-diacyl-sn-glycero-3-phospho-(1'-sn-glycerol) + CoA [RHEA:33203]
Step 3 of 3: phosphatidate cytidylyltransferase (EC 2.7.7.41). Genes: TAMM41 (A0A670YDB7)
  a 1,2-diacyl-sn-glycero-3-phosphate + CTP + H(+) = a CDP-1,2-diacyl-sn-glycerol + diphosphate [RHEA:16229]
Step 3 of 3: phosphatidate cytidylyltransferase (EC 2.7.7.41). Genes: CDS2 (A0A670Z869)
  a 1,2-diacyl-sn-glycero-3-phosphate + CTP + H(+) = a CDP-1,2-diacyl-sn-glycerol + diphosphate [RHEA:16229]
  1-hexadecanoyl-2-(5Z,8Z,11Z,14Z-eicosatetraenoyl)-sn-glycero-3-phosphate + CTP + H(+) = 1-hexadecanoyl-2-(5Z,8Z,11Z,14Z-eicosatetraenoyl)-sn-glycero-3-cytidine-5'-diphosphate + diphosphate [RHEA:45652]
  1-octadecanoyl-2-(4Z,7Z,10Z,13Z,16Z,19Z-docosahexaenoyl)-sn-glycero-3-phosphate + CTP + H(+) = 1-octadecanoyl-2-(4Z,7Z,10Z,13Z,16Z,19Z-docosahexaenoyl)-sn-glycero-3-cytidine-5'-diphosphate + diphosphate [RHEA:45668]
  1,2-di-(5Z,8Z,11Z,14Z)-eicosatetraenoyl-sn-glycero-3-phosphate + CTP + H(+) = 1,2-di-(5Z,8Z,11Z,14Z-eicosatetraenoyl)-sn-glycero-3-cytidine-5'-diphosphate + diphosphate [RHEA:45656]
  1-octadecanoyl-2-(5Z,8Z,11Z,14Z-eicosatetraenoyl)-sn-glycero-3-phosphate + CTP + H(+) = 1-octadecanoyl-2-(5Z,8Z,11Z,14Z-eicosatetraenoyl)-sn-glycero-3-cytidine-5'-diphosphate + diphosphate [RHEA:45648]
  1,2-di-(9Z-octadecenoyl)-sn-glycero-3-phosphate + CTP + H(+) = 1,2-di-(9Z-octadecenoyl)-sn-glycero-3-cytidine-5'-diphosphate + diphosphate [RHEA:45676]
  1-octadecanoyl-2-(9Z,12Z-octadecadienoyl)-sn-glycero-3-phosphate + CTP + H(+) = 1-octadecanoyl-2-(9Z,12Z-octadecadienoyl)-sn-glycero-3-cytidine-5'-diphosphate + diphosphate [RHEA:45660]
  1-octadecanoyl-2-(9Z-octadecenoyl)-sn-glycero-3-phosphate + CTP + H(+) = 1-octadecanoyl-2-(9Z-octadecenoyl)-sn-glycero-3-cytidine-5'-diphosphate + diphosphate [RHEA:45664]
  1,2-di-(9Z,12Z-octadecadienoyl)-sn-glycero-3-phosphate + CTP + H(+) = 1,2-di-(9Z,12Z-octadecadienoyl)-sn-glycero-3-cytidine-5'-diphosphate + diphosphate [RHEA:45672]
Step 3 of 3: phosphatidate cytidylyltransferase (EC 2.7.7.41). Genes: CDS1 (A0A670ZCN9)
  a 1,2-diacyl-sn-glycero-3-phosphate + CTP + H(+) = a CDP-1,2-diacyl-sn-glycerol + diphosphate [RHEA:16229]
  1-octadecanoyl-2-(9Z-octadecenoyl)-sn-glycero-3-phosphate + CTP + H(+) = 1-octadecanoyl-2-(9Z-octadecenoyl)-sn-glycero-3-cytidine-5'-diphosphate + diphosphate [RHEA:45664]
  1-octadecanoyl-2-(9Z,12Z-octadecadienoyl)-sn-glycero-3-phosphate + CTP + H(+) = 1-octadecanoyl-2-(9Z,12Z-octadecadienoyl)-sn-glycero-3-cytidine-5'-diphosphate + diphosphate [RHEA:45660]
  1,2-di-(9Z,12Z-octadecadienoyl)-sn-glycero-3-phosphate + CTP + H(+) = 1,2-di-(9Z,12Z-octadecadienoyl)-sn-glycero-3-cytidine-5'-diphosphate + diphosphate [RHEA:45672]
  1,2-di-(5Z,8Z,11Z,14Z)-eicosatetraenoyl-sn-glycero-3-phosphate + CTP + H(+) = 1,2-di-(5Z,8Z,11Z,14Z-eicosatetraenoyl)-sn-glycero-3-cytidine-5'-diphosphate + diphosphate [RHEA:45656]
  1-hexadecanoyl-2-(5Z,8Z,11Z,14Z-eicosatetraenoyl)-sn-glycero-3-phosphate + CTP + H(+) = 1-hexadecanoyl-2-(5Z,8Z,11Z,14Z-eicosatetraenoyl)-sn-glycero-3-cytidine-5'-diphosphate + diphosphate [RHEA:45652]
  1-octadecanoyl-2-(5Z,8Z,11Z,14Z-eicosatetraenoyl)-sn-glycero-3-phosphate + CTP + H(+) = 1-octadecanoyl-2-(5Z,8Z,11Z,14Z-eicosatetraenoyl)-sn-glycero-3-cytidine-5'-diphosphate + diphosphate [RHEA:45648]
  1,2-di-(9Z-octadecenoyl)-sn-glycero-3-phosphate + CTP + H(+) = 1,2-di-(9Z-octadecenoyl)-sn-glycero-3-cytidine-5'-diphosphate + diphosphate [RHEA:45676]
  1-octadecanoyl-2-(4Z,7Z,10Z,13Z,16Z,19Z-docosahexaenoyl)-sn-glycero-3-phosphate + CTP + H(+) = 1-octadecanoyl-2-(4Z,7Z,10Z,13Z,16Z,19Z-docosahexaenoyl)-sn-glycero-3-cytidine-5'-diphosphate + diphosphate [RHEA:45668]
